# RNA processing > RNA modification > tRNA methylation > TRM7-TRM732/TRM734 tRNA cytidine/guanosine-methyltransferase complex > component TRM734

Organism: Schrenkiella parvula
Source: MapMan bin assignment (PLAZA 5.0)

Genes assigned to this bin (1):
- Sp6g01700

Identifier: 16.5.7.2.3
Parent bin: RNA processing > RNA modification > tRNA methylation > TRM7-TRM732/TRM734 tRNA cytidine/guanosine-methyltransferase complex
